Pentose phosphate pathway in Spizellomyces punctatus DAOM BR117

Class: Carbohydrate degradation. Proteins placed by automatic annotation (unreviewed entries).

Sub-pathway: D-ribose 5-phosphate from D-ribulose 5-phosphate (non-oxidative stage)
Step 1 of 1: ribose-5-phosphate isomerase (EC 5.3.1.6). Genes: SPPG_06989 (A0A0L0H993)
  aldehydo-D-ribose 5-phosphate = D-ribulose 5-phosphate [RHEA:14657]

Sub-pathway: D-glyceraldehyde 3-phosphate and beta-D-fructose 6-phosphate from D-ribose 5-phosphate and D-xylulose 5-phosphate (non-oxidative stage)
Step 2 of 3: transaldolase (EC 2.2.1.2). Genes: SPPG_01834 (A0A0L0HMU7)
  D-sedoheptulose 7-phosphate + D-glyceraldehyde 3-phosphate = D-erythrose 4-phosphate + beta-D-fructose 6-phosphate [RHEA:17053]

Sub-pathway: D-ribulose 5-phosphate from D-glucose 6-phosphate (oxidative stage)
Step 1 of 3: glucose-6-phosphate dehydrogenase (NADP(+)) (EC 1.1.1.49); glucose-6-phosphate dehydrogenase [NAD(P)(+)] (EC 1.1.1.363). Genes: SPPG_04565 (A0A0L0HFI2), SPPG_09222 (A0A0L0HG23)
  D-glucose 6-phosphate + NADP(+) = 6-phospho-D-glucono-1,5-lactone + NADPH + H(+) [RHEA:15841]
Step 2 of 3: 6-phosphogluconolactonase (EC 3.1.1.31). Genes: SPPG_00790 (A0A0L0HW68)
  6-phospho-D-glucono-1,5-lactone + H2O = 6-phospho-D-gluconate + H(+) [RHEA:12556]
Step 3 of 3: phosphogluconate dehydrogenase (NADP(+)-dependent, decarboxylating) (EC 1.1.1.44). Genes: SPPG_05762 (A0A0L0HB23)
  6-phospho-D-gluconate + NADP(+) = D-ribulose 5-phosphate + CO2 + NADPH [RHEA:10116]

Sub-pathway: D-xylulose 5-phosphate from D-ribulose 5-phosphate (non-oxidative stage)
Step 1 of 1: ribulose-phosphate 3-epimerase (EC 5.1.3.1). Genes: SPPG_03952 (A0A0L0HIG9)
  D-ribulose 5-phosphate = D-xylulose 5-phosphate [RHEA:13677]

Not placed at a step:
Member: arginine--tRNA ligase (EC 6.1.1.19). Genes: SPPG_01595 (A0A0L0HS27)
  tRNA(Arg) + L-arginine + ATP = L-arginyl-tRNA(Arg) + AMP + diphosphate [RHEA:20301]
Other members. Genes: SPPG_08938 (A0A0L0HRP7)
